Organism: Lonicera japonica
Source: MapMan bin assignment (PLAZA 5.0)

Biosynthesis (20):
Lj4A76T65, Lj5C108T8, Lj8C229G14, Lj7A80T14, Lj2P1142T56, Lj8A35T80, Lj9A466T79, Lj4A751T48, Lju41C32T2, Lj6P676T16, Lj5P108T30, Lj7C409T17, Lj5C108G6, Lj9P467T35, Lj7A84T38, Lj2P1142T38, Lj1A95T45, Lj1P986T10, Lj1C74T15, Lj7C747T9

Modification and degradation (11):
Lj1A208T40, Lj2A1011T29, Lj2A120T44, Lj4P252T15, Lj5A215G58, Lj5C215G13, Lj5C215T12, Lj6A759T77, Lj6A814T107, Lj6C814G17, Lj6P801T34

MapMan bin: Cell wall organisation > hemicellulose > xyloglucan
Identifier: 21.2.1
Parent bin: Cell wall organisation > hemicellulose
Child terms with annotated genes: Cell wall organisation > hemicellulose > xyloglucan > biosynthesis (20); Cell wall organisation > hemicellulose > xyloglucan > modification and degradation (11)
